Pathway: Tyrosine metabolism - Alkalimarinus alittae
KEGG pathway alkm00350
Organism: Alkalimarinus alittae (Prokaryotes > Bacteria > other Gammaproteobacteria > Alkalimarinus)
Derived from the reference map by orthology, which does not show that the pathway is active here.
Class: Metabolism > Amino acid metabolism

## Reactions
- L-Tyrosine <=> 3-(4-Hydroxyphenyl)pyruvate. L-Tyrosine + 2-Oxoglutarate <=> 3-(4-Hydroxyphenyl)pyruvate + L-Glutamate (R00734, EC 2.6.1.1, 2.6.1.9). Catalysed by aspartate aminotransferase: NKI27_12370; histidinol-phosphate aminotransferase: hisC (NKI27_07245), hisC (NKI27_12415).
- 3,4-Dihydroxyphenylethyleneglycol <=> 3,4-Dihydroxymandelaldehyde. 3,4-Dihydroxyphenylethyleneglycol + NAD+ <=> 3,4-Dihydroxymandelaldehyde + NADH + H+ (R04880, EC 1.1.1.1). Catalysed by S-(hydroxymethyl)glutathione dehydrogenase / alcohol dehydrogenase: NKI27_10660.
